Cushing syndrome - Lynx rufus (bobcat)
KEGG pathway lruf04934
Organism: Lynx rufus (bobcat) (Eukaryotes > Animals > Mammals > Carnivora)
Derived from the reference map by orthology, which does not show that the pathway is active here.
Class: Human Diseases > Endocrine and metabolic disease

Cushing syndrome (CS) is a rare disorder resulting from prolonged exposure to excess glucocorticoids via exogenous and endogenous sources. The typical clinical features of CS are related to hypercortisolism and include accumulation of central fat, moon facies, neuromuscular weakness, osteoporosis or bone fractures, metabolic complications, and mood changes. Traditionally, endogenous CS is classified as adrenocorticotropic hormone (ACTH)-dependent (about 80%) or ACTH- independent (about 20%). Among ACTH-dependent forms, pituitary corticotroph adenoma (Cushing's disease) is most common. Most pituitary tumors are sporadic, resulting from monoclonal expansion of a single mutated cell. Recently recurrent activating somatic driver mutations in the ubiquitin-specific protease 8 gene (USP8) were identified in almost half of corticotroph adenoma. Germline mutations in MEN1 (encoding menin), AIP (encoding aryl-hydrocarbon receptor-interacting protein), PRKAR1A (encoding cAMP-dependent protein kinase type I alpha regulatory subunit) and CDKN1B (encoding cyclin-dependent kinase inhibitor 1B; also known as p27 Kip1) have been identified in familial forms of pituitary adenomas. However, the frequency of familial pituitary adenomas is less than 5% in patients with pituitary adenomas. Among ACTH-independent CS, adrenal adenoma is most common. Rare adrenal causes of CS include primary bilateral macronodular adrenal hyperplasia (BMAH) or primary pigmented nodular adrenocortical disease (PPNAD).

## Interactions and regulation (reference wiring, genes placed by orthology)
- CRH activates CRHR1/CRHR2.
- CRHR1/CRHR2 activates GNAS/124503255 [GNAS].
- GNAS/124503255 [GNAS] activates ADCY1 group (ADCY1, ADCY2, ADCY3, ADCY4, ADCY5, ADCY6, ADCY7, ADCY8, ADCY9).
- ADCY1 group activates 3',5'-Cyclic AMP.
- 3',5'-Cyclic AMP activates PRKACB/PRKACA.
- PRKACB/PRKACA activates CACNA1C group (CACNA1C, CACNA1D, CACNA1F, CACNA1S).
- PRKACB/PRKACA activates RAP1A/RAP1B and CREB1 group (CREB1, ATF2, ATF4, CREB3, CREB3L1, CREB3L4, CREB3L2, CREB3L3, CREB5, ATF6B) by phosphorylation.
- RAP1A/RAP1B activates BRAF.
- BRAF activates MAP2K1/MAP2K2 by phosphorylation.
- MAP2K1/MAP2K2 activates MAPK3/MAPK1 by phosphorylation.
- MAPK3/MAPK1 activates NR4A1 by phosphorylation.
- NR4A1 induces expression of POMC.
- CREB1 group induces expression of POMC.
- The complex of MEN1 + ASH2L group (ASH2L, RBBP5, WDR5, WDR5B, KMT2A, KMT2D) induces expression of CDKN2C, 124501072 [CDKN2B], 124525759 [CDKN2A] and CDKN1B.
- 124525759 [CDKN2A] inhibits the complex of CCND1 + CDK4/CDK6.
- The complex of CCND1 + CDK4/CDK6 phosphorylates RB1.
- RB1 has lost its interaction with E2F1/E2F2/E2F3.
- 124501072 [CDKN2B] inhibits the complex of CCND1 + CDK4/CDK6.
- CDKN2C inhibits the complex of CCND1 + CDK4/CDK6.
- CDKN1B inhibits the complex of CDK2 + CCNE1/CCNE2.
- The complex of CDK2 + CCNE1/CCNE2 phosphorylates RB1.
- RASD1 has lost its interaction with GNAI3/GNAI2/GNAI1.
- GNAI3/GNAI2/GNAI1 inhibits ADCY1 group.
- Calcium cation activates CAMK2G group (CAMK2G, CAMK2D, CAMK2A, CAMK2B).
- CAMK2G group activates RAP1A/RAP1B.
- ARNT induces expression of CDKN1B.
- CDKN1A inhibits the complex of CDK2 + CCNE1/CCNE2.
- USP8 activates EGFR.
- EGFR indirectly activates MAPK3/MAPK1.
- POMC activates the complex of MRAP + MC2R.
- AGT activates AGTR1.
- AGTR1 activates GNA11/124528694 [GNAQ].
- GNA11/124528694 [GNAQ] activates PLCB4 group (PLCB4, PLCB1, PLCB3, PLCB2).
- PLCB4 group activates D-myo-Inositol 1,4,5-trisphosphate.
- D-myo-Inositol 1,4,5-trisphosphate activates ITPR1/ITPR2/ITPR3.
- MC2R activates GNAS/124503255 [GNAS].
- PRKACB/PRKACA inhibits KCNK2.
- PRKACB/PRKACA activates NR5A1, NR4A1, SP1, PBX1 and CREB1 group.
- NR5A1 induces expression of 124507499 [CYP11B1]/124507515 [CYP11B1], 124507106 [CYP17A], STAR and NCEH1.
- CREB1 group induces expression of STAR, 124507499 [CYP11B1]/124507515 [CYP11B1], 124507106 [CYP17A] and NCEH1.
- PBX1 induces expression of 124507499 [CYP11B1]/124507515 [CYP11B1], 124507106 [CYP17A], STAR and NCEH1.
- SP1 induces expression of 124507499 [CYP11B1]/124507515 [CYP11B1], 124507106 [CYP17A], STAR and NCEH1.
- NR4A1 induces expression of 124507499 [CYP11B1]/124507515 [CYP11B1], 124507106 [CYP17A], STAR and NCEH1.
- Calcium cation inhibits KCNK2.
- WNT2B group (WNT2B, WNT2, WNT3, WNT3A, WNT4, WNT5B, WNT5A, WNT6, WNT7B, WNT7A, WNT8B, WNT8A, WNT9B, WNT9A, WNT10B, WNT10A, WNT11, WNT16, WNT1) activates FZD7 group (FZD7, FZD1, FZD2, FZD3, FZD4, FZD8, FZD5, FZD6, FZD9, FZD10).
- FZD7 group activates DVL1/DVL2/DVL3.
- DVL1/DVL2/DVL3 inhibits GSK3B.
- GSK3B inhibits the complex of APC/APC2 + AXIN1/AXIN2 + CTNNB1 by phosphorylation.
- The complex of APC/APC2 + AXIN1/AXIN2 + CTNNB1 activates TCF7 group (TCF7, TCF7L1, TCF7L2, LEF1).

## Genes
- 124514119: 3beta-hydroxy-Delta5-steroid dehydrogenase / steroid Delta-isomerase [K00070; EC 1.1.1.145, 5.3.3.1]
- WNT2B (124514758): protein Wnt-2b [K00182]
- WNT2 (124524767): protein Wnt-2 [K00182]
- WNT3 (124512838): proto-oncogene Wnt-3 [K00312]
- WNT3A (124520203): protein Wnt-3a [K00312]
- WNT4 (124514394): protein Wnt-4 [K00408]
- WNT5B (124502605): protein Wnt-5b [K00444]
- WNT5A (124524797): protein Wnt-5a [K00444]
- WNT6 (124514572): protein Wnt-6 [K00445]
- 124507499: steroid 11beta-monooxygenase [K00497; EC 1.14.15.4]
- 124507515: steroid 11beta-monooxygenase [K00497; EC 1.14.15.4]
- 124508027: cholesterol monooxygenase (side-chain-cleaving) [K00498; EC 1.14.15.6]
- 124507106: steroid 17alpha-monooxygenase / 17alpha-hydroxyprogesterone deacetylase [K00512; EC 1.14.14.19, 1.14.14.32]
- 124528377: steroid 21-monooxygenase [K00513; EC 1.14.14.16]
- WNT7B (124501047): protein Wnt-7b [K00572]
- WNT7A (124522850): protein Wnt-7a [K00572]
- WNT8B (124506283): protein Wnt-8b [K00714]
- WNT8A (124509477): protein Wnt-8a [K00714]
- WNT9B (124512797): protein Wnt-9b [K01064]
- WNT9A (124520256): protein Wnt-9a [K01064]
- WNT10B (124500979): protein Wnt-10b [K01357]
- WNT10A (124514501): LOW QUALITY PROTEIN: protein Wnt-10a-like [K01357]
- WNT11 (124504623): protein Wnt-11 [K01384]
- WNT16 (124523223): protein Wnt-16 [K01558]
- FH (124510262): fumarate hydratase, mitochondrial [K01679; EC 4.2.1.2]
- APC (124519809): adenomatous polyposis coli protein isoform X1 [K02085]
- APC2 (124527684): adenomatous polyposis coli protein 2-like isoform X1 [K02085]
- CDK4 (124501159): cyclin-dependent kinase 4 isoform X1 [K02089; EC 2.7.11.22]
- CDK6 (124523204): cyclin-dependent kinase 6 [K02091; EC 2.7.11.22]
- CTNNB1 (124526000): catenin beta 1 [K02105]
- AXIN1 (124525491): axin-1 isoform X1 [K02157]
- CDK2 (124502320): cyclin-dependent kinase 2 isoform X1 [K02206; EC 2.7.11.22]
- FZD2 (124522257): frizzled-2 [K02235]
- FZD3 (124520701): frizzled-3 [K02329]
- DVL1 (124514972): segment polarity protein dishevelled homolog DVL-1 isoform X1 [K02353]
- DVL2 (124519481): segment polarity protein dishevelled homolog DVL-2 isoform X1 [K02353]
- DVL3 (124526346): segment polarity protein dishevelled homolog DVL-3 [K02353]
- FZD4 (124505762): frizzled-4 [K02354]
- FZD8 (124501774): LOW QUALITY PROTEIN: frizzled-8-like [K02375]
- FZD5 (124515634): frizzled-5 [K02375]
- FZD6 (124519080): frizzled-6 [K02376]
- FZD7 (124516209): frizzled-7 [K02432]
- FZD1 (124524898): frizzled-1 [K02432]
- TCF7 (124515627): transcription factor 7 [K02620]
- FZD9 (124519329): frizzled-9 [K02842]
- FZD10 (124522028): frizzled-10 [K02842]
- GSK3B (124526728): glycogen synthase kinase-3 beta isoform X1 [K03083; EC 2.7.11.26]
- WNT1 (124501222): proto-oncogene Wnt-1 [K03209]
- AGTR1 (124526985): angiotensin II receptor type 1 [K04166]
- MC2R (124519783): melanocortin 2 receptor [K04200]
- PRKACB (124514583): cAMP-dependent protein kinase catalytic subunit beta isoform X1 [K04345; EC 2.7.11.11]
- PRKACA (124524048): cAMP-dependent protein kinase catalytic subunit alpha isoform X1 [K04345; EC 2.7.11.11]
- RAP1A (124516472): Ras-related protein Rap-1A [K04353]
- EGFR (124523868): epidermal growth factor receptor isoform X1 [K04361; EC 2.7.10.1]
- BRAF (124524722): serine/threonine-protein kinase B-raf isoform X1 [K04365; EC 2.7.11.1]
- MAP2K1 (124508471): dual specificity mitogen-activated protein kinase kinase 1 [K04368; EC 2.7.12.2]
- MAP2K2 (124524782): dual specificity mitogen-activated protein kinase kinase 2 isoform X1 [K04369; EC 2.7.12.2]
- MAPK3 (124517731): mitogen-activated protein kinase 3 isoform X1 [K04371; EC 2.7.11.24]
- MAPK1 (124519861): mitogen-activated protein kinase 1 [K04371; EC 2.7.11.24]
- ATF4 (124502100): cyclic AMP-dependent transcription factor ATF-4 [K04374]
- AXIN2 (124513498): axin-2 [K04385]
- ATF2 (124514138): cyclic AMP-dependent transcription factor ATF-2 [K04450]
- NR4A1 (124502336): nuclear receptor subfamily 4 group A member 1 [K04465]
- TCF7L1 (124503502): transcription factor 7-like 1 [K04490]
- TCF7L2 (124507146): transcription factor 7-like 2 [K04491]
- LEF1 (124520997): lymphoid enhancer-binding factor 1 [K04492]
- CCND1 (124506147): G1/S-specific cyclin-D1 [K04503]
- CAMK2G (124506916): calcium/calmodulin-dependent protein kinase type II subunit gamma isoform X1 [K04515; EC 2.7.11.17]
- CAMK2D (124520612): calcium/calmodulin-dependent protein kinase type II subunit delta isoform X1 [K04515; EC 2.7.11.17]
- CAMK2A (124521364): calcium/calmodulin-dependent protein kinase type II subunit alpha-like [K04515; EC 2.7.11.17]
- CAMK2B (124524655): calcium/calmodulin-dependent protein kinase type II subunit beta [K04515; EC 2.7.11.17]
- CRHR1 (124512837): corticotropin releasing hormone receptor 1 [K04578]
- CRHR2 (124524553): corticotropin releasing hormone receptor 2 [K04579]
- GNAI3 (124514443): guanine nucleotide-binding protein G(i) subunit alpha [K04630]
- GNAI2 (124523010): guanine nucleotide-binding protein G(i) subunit alpha [K04630]
- GNAI1 (124524167): guanine nucleotide-binding protein G(i) subunit alpha [K04630]
- GNAS (124503012): guanine nucleotide-binding protein G(s) subunit alpha [K04632]
- 124503255: guanine nucleotide-binding protein G(s) subunit alpha [K04632]
- 124528694: guanine nucleotide-binding protein G(q) subunit alpha [K04634]
- GNA11 (124524235): guanine nucleotide-binding protein subunit alpha-11 [K04635]
- SP1 (124502539): transcription factor Sp1 isoform X1 [K04684]
- 124501072: cyclin-dependent kinase inhibitor 2B [K04685]
- CACNA1C (124501399): voltage-dependent calcium channel L type alpha-1C [K04850]
- CACNA1D (124522821): voltage-dependent calcium channel L type alpha-1D [K04851]
- CACNA1F (124509536): voltage-dependent calcium channel L type alpha-1F [K04853]
- CACNA1G (124512871): voltage-dependent calcium channel T type alpha-1G [K04854]
- CACNA1H (124525517): voltage-dependent calcium channel T type alpha-1H [K04855]
- CACNA1I (124501631): voltage-dependent calcium channel T type alpha-1I [K04856]
- CACNA1S (124510409): voltage-dependent calcium channel L type alpha-1S [K04857]
- KCNA4 (124505838): potassium voltage-gated channel Shaker-related subfamily A member 4 [K04877]
- KCNK2 (124510125): potassium channel subfamily K member 2 [K04913]
- KCNK3 (124503002): potassium channel subfamily K member 3 [K04914]
- ITPR1 (124522957): inositol 1,4,5-triphosphate receptor type 1 [K04958]
- ITPR2 (124501326): inositol 1,4,5-triphosphate receptor type 2 [K04959]
- ITPR3 (124528059): inositol 1,4,5-triphosphate receptor type 3 [K04960]
- POMC (124504250): pro-opiomelanocortin [K05228]
- CRH (124507690): corticotropin-releasing hormone [K05256]
- PLCB4 (124503791): phosphatidylinositol phospholipase C, beta [K05858; EC 3.1.4.11]
- PLCB1 (124503878): phosphatidylinositol phospholipase C, beta [K05858; EC 3.1.4.11]
- PLCB3 (124505119): phosphatidylinositol phospholipase C, beta [K05858; EC 3.1.4.11]
- PLCB2 (124508712): phosphatidylinositol phospholipase C, beta [K05858; EC 3.1.4.11]
- CREB1 (124516566): cyclic AMP-responsive element-binding protein 1 [K05870]
- RB1 (124512196): retinoblastoma-associated protein [K06618]
- E2F3 (124528848): transcription factor E2F3 [K06620]
- 124525759: cyclin-dependent kinase inhibitor 2A [K06621]
- CDKN2C (124516229): cyclin-dependent kinase inhibitor 2C [K06622]
- CDKN1B (124500999): cyclin-dependent kinase inhibitor 1B [K06624]
- CDKN1A (124528296): cyclin-dependent kinase inhibitor 1A [K06625]
- CCNE1 (124511276): G1/S-specific cyclin-E1 isoform X1 [K06626]
- CCNE2 (124518951): G1/S-specific cyclin-E2 [K06626]
- RAP1B (124502483): Ras-related protein Rap-1B [K07836]
- RASD1 (124519650): RAS, dexamethasone-induced Ras-related protein 1 [K07843]
- ADCY1 (124524637): adenylate cyclase 1 [K08041; EC 4.6.1.1]
- ADCY2 (124508049): adenylate cyclase 2 [K08042; EC 4.6.1.1]
- ADCY3 (124503617): adenylate cyclase 3 [K08043; EC 4.6.1.1]
- ADCY4 (124508863): adenylate cyclase 4 [K08044; EC 4.6.1.1]
- ADCY5 (124526579): adenylate cyclase 5 [K08045; EC 4.6.1.1]
- ADCY6 (124501854): adenylate cyclase 6 [K08046; EC 4.6.1.1]
- ADCY7 (124511307): adenylate cyclase 7 [K08047; EC 4.6.1.1]
- ADCY8 (124507481): adenylate cyclase 8 [K08048; EC 4.6.1.1]
- ADCY9 (124517827): adenylate cyclase 9 [K08049; EC 4.6.1.1]
- NR5A1 (124526797): steroidogenic factor 1 [K08560]
- CREB5 (124524308): cyclic AMP-responsive element-binding protein 5 [K09047]
- CREB3 (124501745): cyclic AMP-responsive element-binding protein 3 [K09048]
- CREB3L1 (124506275): cyclic AMP-responsive element-binding protein 3 [K09048]
- CREB3L4 (124521809): cyclic AMP-responsive element-binding protein 3 [K09048]
- CREB3L2 (124523866): cyclic AMP-responsive element-binding protein 3 [K09048]
- CREB3L3 (124524408): cyclic AMP-responsive element-binding protein 3 [K09048]
- ATF6B (124528650): cyclic AMP-dependent transcription factor ATF-6 beta [K09049]
- ARNT (124516159): aryl hydrocarbon receptor nuclear translocator isoform X1 [K09097]
- KMT2A (124504766): histone-lysine N-methyltransferase 2A isoform X1 [K09186; EC 2.1.1.354]
- KMT2D (124501541): histone-lysine N-methyltransferase 2D [K09187; EC 2.1.1.354]
- PBX1 (124509918): pre-B-cell leukemia transcription factor 1 [K09355]
- E2F2 (124515072): transcription factor E2F2 [K09389]
- AGT (124518614): angiotensinogen-like [K09821]
- USP8 (124508594): ubiquitin carboxyl-terminal hydrolase 8 [K11839; EC 3.4.19.12]
- LDLR (124524451): low-density lipoprotein receptor isoform X1 [K12473]
- PDE11A (124515380): dual 3',5'-cyclic-AMP and -GMP phosphodiesterase 11 [K13298; EC 3.1.4.17, 3.1.4.35]
- SCARB1 (124522014): scavenger receptor class B member 1 isoform X1 [K13885]
- NCEH1 (124526891): neutral cholesterol ester hydrolase 1 [K14349; EC 3.1.1.-]
- RBBP5 (124509985): retinoblastoma-binding protein 5 isoform X1 [K14961]
- WDR5 (124522394): WD repeat-containing protein 5 [K14963]
- WDR5B (124526784): WD repeat-containing protein 5B [K14963]
- ASH2L (124519981): set1/Ash2 histone methyltransferase complex subunit ASH2 isoform X1 [K14964]
- MEN1 (124506389): menin isoform X1 [K14970]
- ORAI1 (124518293): calcium release-activated calcium channel protein 1 [K16056]
- STAR (124519985): steroidogenic acute regulatory protein, mitochondrial [K16931]
- E2F1 (124503500): transcription factor E2F1 [K17454]
- MRAP (124526834): melanocortin-2 receptor accessory protein [K22398]
- ARMC5 (124517983): armadillo repeat-containing protein 5 [K22499]
